Basal cell carcinoma - Rattus norvegicus (rat)
KEGG pathway rno05217
Organism: Rattus norvegicus (rat) (Eukaryotes > Animals > Mammals > Rodents)
Derived from the reference map by orthology, which does not show that the pathway is active here.
Class: Human Diseases > Cancer: specific types

Cancer of the skin is the most common cancer in Caucasians and basal cell carcinomas (BCC) account for 90% of all skin cancers. The vast majority of BCC cases are sporadic, though there is a rare familial syndrome basal cell nevus syndrome (BCNS, or Gorlin syndrome) that predisposes to development of BCC. In addition, there is strong epidemiological and genetic evidence that demonstrates UV exposure as a risk factor of prime importance. The development of basal cell carcinoma is associated with constitutive activation of sonic hedgehog signaling. The mutations in SMOH, PTCH1, and SHH in BCCs result in continuous activation of target genes. At a cellular level, sonic hedgehog signaling promotes cell proliferation. Mutations in TP53 are also found with high frequency (>50%) in sporadic BCC.

Interactions and regulation
- Key: -> activation, -| inhibition, => induced expression, =| repressed expression, --- binding, -+- dissociation, ..> indirect effect, -/- lost interaction, ... state change.
- Shh -| Ptch1
- Tp53 -/- Cdkn1a; Gadd45a/Gadd45g/Gadd45b; Bax; Bak1; Ddb2; Polk
- Smo -> Sufu
- Sufu -/- Gli3/Gli1/Gli2
- Gli3/Gli1/Gli2 => Bmp4/Bmp2; Hhip; Gli1; Ptch1; Wnt2 group (Wnt2, Wnt7a, Wnt2b, Wnt11, Wnt1, Wnt3, Wnt5b, Wnt9a, Wnt8a, Wnt8b, Wnt3a, Wnt9b, Wnt7b, Wnt10b, Wnt6, Wnt10a, Wnt16, Wnt5a, Wnt4)
- Wnt2 group -> Fzd7 group (Fzd7, Fzd9, Fzd3, Fzd6, Fzd5, Fzd10, Fzd8, Fzd1, Fzd2, Fzd4)
- Fzd7 group -> Dvl2/Dvl3/Dvl1
- Dvl2/Dvl3/Dvl1 -| Gsk3b
- Gsk3b -| Ctnnb1
- Ctnnb1 -> Lef1 group (Lef1, Tcf7l1, Tcf7, Tcf7l2)
- Kif7 --- Sufu

Genes
- Wnt2 (114487): protein Wnt-2 [K00182]
- Wnt2b (116466): protein Wnt-2b [K00182]
- Wnt3 (24882): proto-oncogene Wnt-3 [K00312]
- Wnt3a (303181): protein Wnt-3a [K00312]
- Wnt4 (84426): protein Wnt-4 precursor [K00408]
- Wnt5b (282582): protein Wnt-5b precursor [K00444]
- Wnt5a (64566): protein Wnt-5a precursor [K00444]
- Wnt6 (316526): protein Wnt-6 precursor [K00445]
- Wnt7a (114850): protein Wnt-7a precursor [K00572]
- Wnt7b (315196): protein Wnt-7b [K00572]
- Wnt8a (291678): protein Wnt-8a precursor [K00714]
- Wnt8b (293990): protein Wnt-8b [K00714]
- Wnt9a (287357): protein Wnt-9a precursor [K01064]
- Wnt9b (303586): protein Wnt-9b precursor [K01064]
- Wnt10b (315294): protein Wnt-10b precursor [K01357]
- Wnt10a (316527): protein Wnt-10a precursor [K01357]
- Wnt11 (140584): protein Wnt-11 [K01384]
- Wnt16 (500047): protein Wnt-16 precursor [K01558]
- Apc (24205): adenomatous polyposis coli protein [K02085]
- Apc2 (299611): adenomatous polyposis coli protein 2 [K02085]
- Ctnnb1 (84353): catenin beta-1 [K02105]
- Axin1 (79257): axin-1 [K02157]
- Bax (24887): apoptosis regulator BAX [K02159]
- Bax-ps1 (367149): apoptosis regulator BAX-like [K02159]
- Bax-ps2 (681314): apoptosis regulator BAX-like [K02159]
- Fzd2 (64512): frizzled-2 precursor [K02235]
- Fzd3 (266715): frizzled-3 precursor [K02329]
- Dvl2 (303251): segment polarity protein dishevelled homolog DVL-2 [K02353]
- Dvl3 (303811): segment polarity protein dishevelled homolog DVL-3 [K02353]
- Dvl1 (83721): segment polarity protein dishevelled homolog DVL-1 [K02353]
- Fzd4 (64558): frizzled-4 precursor [K02354]
- Fzd5 (317674): frizzled-5 precursor [K02375]
- Fzd8 (364754): frizzled-8 precursor [K02375]
- Fzd6 (282581): frizzled-6 precursor [K02376]
- Fzd7 (100360552): frizzled-7 precursor [K02432]
- Fzd1 (58868): frizzled-1 precursor [K02432]
- Tcf7 (363595): transcription factor 7 isoform X2 [K02620]
- Fzd9 (266608): frizzled-9 precursor [K02842]
- Fzd10 (363913): frizzled-10 precursor [K02842]
- Gsk3b (84027): glycogen synthase kinase-3 beta [K03083; EC 2.7.11.26]
- Wnt1 (24881): proto-oncogene Wnt-1 precursor [K03209]
- Polk (171525): DNA polymerase kappa [K03511; EC 2.7.7.7]
- Axin2 (29134): axin-2 [K04385]
- Gadd45a (25112): growth arrest and DNA damage-inducible protein GADD45 alpha [K04402]
- Gadd45g (291005): growth arrest and DNA damage-inducible protein GADD45 gamma [K04402]
- Gadd45b (299626): growth arrest and DNA damage-inducible protein GADD45 beta [K04402]
- Tp53 (24842): cellular tumor antigen p53 [K04451]
- Tcf7l1 (312451): transcription factor 7-like 1 [K04490]
- Tcf7l2 (679869): transcription factor 7-like 2 [K04491]
- Lef1 (161452): lymphoid enhancer-binding factor 1 [K04492]
- Bmp4 (25296): bone morphogenetic protein 4 precursor [K04662]
- Ptch1 (89830): protein patched homolog 1 isoform 2 [K06225]
- Smo (25273): smoothened homolog precursor [K06226]
- Sufu (361769): suppressor of fused homolog [K06229]
- Gli3 (140588): transcriptional activator GLI3 [K06230]
- Hhip (291936): hedgehog-interacting protein precursor [K06231]
- Cdkn1a (114851): cyclin-dependent kinase inhibitor 1 [K06625]
- Ddb2 (100362121): DNA damage-binding protein 2 [K10140]
- Shh (29499): sonic hedgehog protein precursor [K11988]
- Bak1 (116502): bcl-2 homologous antagonist/killer [K14021]
- Gli1 (140589): zinc finger protein GLI1 [K16797]
- Gli2 (304729): zinc finger protein GLI2 [K16798]
- Kif7 (293047): kinesin-like protein KIF7 isoform X3 [K18806]
- Bmp2 (29373): bone morphogenetic protein 2 precursor [K21283]
